Protein modification > targeting peptide maturation > mitochondrion > IMP inner mitochondrial membrane signal peptidase heterodimer > component IMP2
Secale cereale, MapMan bin assignment (PLAZA 5.0)

Identifier: 18.11.2.1.2
Parent bin: Protein modification > targeting peptide maturation > mitochondrion > IMP inner mitochondrial membrane signal peptidase heterodimer

Genes assigned to this bin (3):
- GWHGASIY027220
- GWHGASIY037409
- GWHGASIY027222
